# Protein biosynthesis > organelle machinery

Organism: Physcomitrium patens
Source: MapMan bin assignment (MapMan store resource 542)

Protein biosynthesis > organelle machinery > mitochondrial ribosome biogenesis (86):
pp3c11_13140v3.1 pp3c11_14140v3.1 pp3c11_19590v3.1 pp3c11_22290v3.1 pp3c11_2850v3.1 pp3c12_26140v3.1 pp3c13_15330v3.1 pp3c13_9680v3.1 pp3c14_15200v3.1 pp3c14_16960v3.1 pp3c14_7320v3.1 pp3c14_7470v3.1 pp3c15_4210v3.1 pp3c15_5230v3.1 pp3c15_6340v3.1 pp3c15_6860v3.1 pp3c16_18310v3.1 pp3c16_7040v3.1 pp3c17_20320v3.1 pp3c17_22310v3.1 pp3c17_22920v3.1 pp3c17_23470v3.1 pp3c18_10090v3.1 pp3c19_19080v3.1 pp3c1_13270v3.1
pp3c1_1330v3.1 pp3c1_20100v3.1 pp3c1_21620v3.1 pp3c1_22820v3.1 pp3c1_3220v3.1 pp3c1_39230v3.1 pp3c1_40490v3.1 pp3c1_7830v3.1 pp3c20_12680v3.1 pp3c20_16950v3.1 pp3c20_1830v3.1 pp3c21_6850v3.1 pp3c22_5010v3.1 pp3c23_11170v3.1 pp3c23_15550v3.1 pp3c23_18210v3.1 pp3c23_6090v3.1 pp3c24_110v3.1 pp3c24_11830v3.1 pp3c24_12530v3.1 pp3c24_15540v3.1 pp3c24_9740v3.1 pp3c25_230v3.1 pp3c25_6490v3.1 pp3c25_7060v3.1
pp3c26_11040v3.1 pp3c26_2200v3.1 pp3c2_11670v3.1 pp3c2_23477v3.1 pp3c2_35700v3.1 pp3c2_35950v3.1 pp3c2_38140v3.1 pp3c2_38160v3.1 pp3c3_21570v3.1 pp3c3_3090v3.1 pp3c3_35760v3.1 pp3c3_5690v3.1 pp3c4_6350v3.1 pp3c5_12940v3.1 pp3c6_10000v3.1 pp3c6_8090v3.1 pp3c8_16210v3.1 pp3c8_16260v3.1 pp3c9_11020v3.1 pp3c9_14000v3.1 pp3c9_1670v3.1 pp3c9_20110v3.1 pp3c9_6890v3.1 pp3c9_8860v3.1 q1xg93|q1xg93_phypa
q1xg94|q1xg94_phypa q1xg95|q1xg95_phypa q1xg96|q1xg96_phypa q1xg97|q1xg97_phypa q1xg98|q1xg98_phypa q1xga0|q1xga0_phypa q1xga1|q1xga1_phypa q1xgb2|q1xgb2_phypa q1xgb3|q1xgb3_phypa q1xgc3|q1xgc3_phypa q1xgc8|q1xgc8_phypa

Protein biosynthesis > organelle machinery > plastidial ribosome biogenesis (131):
p60407|rk2_phypa, pp3c10_12450v3.1, pp3c10_16560v3.1, pp3c10_21790v3.1, pp3c10_22890v3.1, pp3c11_10680v3.1, pp3c11_14630v3.1, pp3c11_25510v3.1, pp3c11_2850v3.1, pp3c11_5070v3.1, pp3c12_10340v3.1, pp3c12_16410v3.1, pp3c12_1790v3.1, pp3c12_19370v3.1, pp3c13_21730v3.1, pp3c13_7030v3.1, pp3c14_13400v3.1, pp3c14_19540v3.1, pp3c14_20610v3.1, pp3c15_12110v3.1, pp3c15_12140v3.1, pp3c15_12810v3.1, pp3c15_17530v3.1, pp3c15_17560v3.1, pp3c15_20650v3.1,
pp3c15_22340v3.1, pp3c15_25010v3.1, pp3c16_1020v3.1, pp3c16_13040v3.1, pp3c16_16460v3.1, pp3c16_2080v3.1, pp3c16_2540v3.1, pp3c18_19220v3.1, pp3c18_22260v3.1, pp3c18_9840v3.1, pp3c1_1240v3.1, pp3c1_12860v3.1, pp3c1_1330v3.1, pp3c1_25290v3.1, pp3c1_25850v3.1, pp3c1_36270v3.1, pp3c1_5050v3.1, pp3c1_5300v3.1, pp3c1_5320v3.1, pp3c1_8470v3.1, pp3c20_13390v3.1, pp3c20_16950v3.1, pp3c20_22450v3.1, pp3c20_22830v3.1, pp3c20_2980v3.1,
pp3c20_8830v3.1, pp3c20_9200v3.1, pp3c21_1350v3.1, pp3c21_16170v3.1, pp3c21_6450v3.1, pp3c21_8670v3.1, pp3c21_8680v3.1, pp3c22_13420v3.1, pp3c22_7840v3.1, pp3c23_11170v3.1, pp3c23_14280v3.1, pp3c23_4120v3.1, pp3c23_6090v3.1, pp3c23_7670v3.1, pp3c23_7820v3.1, pp3c24_10220v3.1, pp3c24_11450v3.1, pp3c24_11830v3.1, pp3c24_12530v3.1, pp3c24_1550v3.1, pp3c24_17080v3.1, pp3c24_18330v3.1, pp3c24_19230v3.1, pp3c24_9740v3.1, pp3c25_1440v3.1,
pp3c26_10990v3.1, pp3c27_5050v3.1, pp3c2_14600v3.1, pp3c2_17110v3.1, pp3c2_34110v3.1, pp3c2_34120v3.1, pp3c2_3480v3.1, pp3c2_35950v3.1, pp3c2_38140v3.1, pp3c3_11690v3.1, pp3c3_12090v3.1, pp3c3_20370v3.1, pp3c3_28000v3.1, pp3c3_430v3.1, pp3c4_22510v3.1, pp3c4_24130v3.1, pp3c5_15510v3.1, pp3c5_26800v3.1, pp3c5_2700v3.1, pp3c5_28500v3.1, pp3c5_5090v3.1, pp3c6_1140v3.1, pp3c6_19070v3.1, pp3c6_24280v3.1, pp3c6_28830v3.1,
pp3c7_18380v3.1, pp3c7_24650v3.1, pp3c7_4970v3.1, pp3c8_18220v3.1, pp3c8_18990v3.1, pp3c8_21780v3.1, pp3c8_22490v3.1, pp3c9_12290v3.1, pp3c9_19800v3.1, pp3c9_9180v3.1, pp3c9_9200v3.1, pp3s128_40v3.1, q6yxj7|rk36_phypa, q6yxj8|rr11_phypa, q6yxj9|rr2_phypa, q6yxk5|rk23_phypa, q6yxk6|rr19_phypa, q6yxk7|rk22_phypa, q6yxk8|rr3_phypa, q6yxk9|rk16_phypa, q6yxl0|rk14_phypa, q6yxl1|rr8_phypa, q6yxm3|rk33_phypa, q6yxm4|rr18_phypa, q6yxm5|rk20_phypa,
q6yxm6|rr12_phypa, q6yxp3|rr4_phypa, q6yxp6|rr15_phypa, q6yxq4|rk32_phypa, q6yxs0|rr7_phypa, q8mfa1|rr14_phypa

Protein biosynthesis > organelle machinery > translation initiation (9):
pp3c14_5800v3.1, pp3c16_14950v3.1, pp3c16_620v3.1, pp3c1_24000v3.1, pp3c27_2790v3.1, pp3c2_19940v3.1, pp3c6_1920v3.1, pp3s46_10v3.1, q6yxl2|if1c_phypa

Protein biosynthesis > organelle machinery > translation elongation (16):
pp3c22_17180v3.1, pp3c10_9620v3.1, pp3c21_1500v3.1, pp3c19_15980v3.1, pp3c23_18430v3.1, pp3c13_21470v3.1, pp3c1_38670v3.1, pp3c3_11840v3.1, pp3c14_4820v3.1, pp3c1_38600v3.1, pp3c12_11700v3.1, pp3c23_5580v3.1, pp3c1_21680v3.1, pp3c1_38630v3.1, pp3c1_29390v3.1, pp3c20_17410v3.1

Protein biosynthesis > organelle machinery > translation termination (6):
pp3c7_80v3.1 pp3c21_7210v3.1 pp3c21_10940v3.1 pp3c18_6870v3.1 pp3c3_11640v3.1 pp3c24_18680v3.1

Protein biosynthesis > organelle machinery > peptide deformylation (4):
- pp3c2_27110v3.1
- pp3c24_20v3.1
- pp3s46_10v3.1
- pp3c1_9250v3.1

Identifier: 17.6
Parent bin: Protein biosynthesis
Child terms with annotated genes: Protein biosynthesis > organelle machinery > mitochondrial ribosome biogenesis (86); Protein biosynthesis > organelle machinery > plastidial ribosome biogenesis (131); Protein biosynthesis > organelle machinery > translation initiation (9); Protein biosynthesis > organelle machinery > translation elongation (16); Protein biosynthesis > organelle machinery > translation termination (6); Protein biosynthesis > organelle machinery > peptide deformylation (4)
